MapMan bin: Protein biosynthesis > ribosome biogenesis > small ribosomal subunit (SSU) > SSU processome > pre-40S ribosomal subunit nuclear assembly > UtpB module > assembly factor (PWP2/UTP1)
Species: Olea europaea
Database: MapMan bin assignment (PLAZA 5.0)
Identifier: 17.1.3.2.1.3.5
Parent bin: Protein biosynthesis > ribosome biogenesis > small ribosomal subunit (SSU) > SSU processome > pre-40S ribosomal subunit nuclear assembly > UtpB module

Genes assigned to this bin (1):
- Oeu052287.2
